Organism: Marinobacterium mangrovicola. Proteins placed by automatic annotation (unreviewed entries).

Sub-pathway: adenosylcobalamin from cob(II)yrinate a,c-diamide
Step 2 of 7: corrinoid adenosyltransferase (EC 2.5.1.17). Genes: CLV83_3156 (A0A4R1G966), CLV83_2194 (A0A4R1GJH6)
  2 cob(II)yrinate a,c diamide + reduced [electron-transfer flavoprotein] + 2 ATP = 2 adenosylcob(III)yrinate a,c-diamide + 2 triphosphate + oxidized [electron-transfer flavoprotein] + 3 H(+) [RHEA:11528]
  2 cob(II)alamin + reduced [electron-transfer flavoprotein] + 2 ATP = 2 adenosylcob(III)alamin + 2 triphosphate + oxidized [electron-transfer flavoprotein] + 3 H(+) [RHEA:28671]
Step 5 of 7: adenosylcobinamide-phosphate guanylyltransferase (EC 2.7.7.62); adenosylcobinamide kinase (EC 2.7.1.156). Genes: CLV83_3162 (A0A4R1GD05)
  adenosylcob(III)inamide phosphate + GTP + H(+) = adenosylcob(III)inamide-GDP + diphosphate [RHEA:22712]
  adenosylcob(III)inamide + ATP = adenosylcob(III)inamide phosphate + ADP + H(+) [RHEA:15769]
  adenosylcob(III)inamide + GTP = adenosylcob(III)inamide phosphate + GDP + H(+) [RHEA:15765]
Step 7 of 7: adenosylcobinamide-GDP ribazoletransferase (EC 2.7.8.26). Genes: cobS (CLV83_3165, A0A4V2PDC8)
  alpha-ribazole + adenosylcob(III)inamide-GDP = adenosylcob(III)alamin + GMP + H(+) [RHEA:16049]
  alpha-ribazole 5'-phosphate + adenosylcob(III)inamide-GDP = adenosylcob(III)alamin 5'-phosphate + GMP + H(+) [RHEA:23560]

Sub-pathway: precorrin-2 from uroporphyrinogen III
Step 1 of 1: uroporphyrinogen-III C-methyltransferase (EC 2.1.1.107); precorrin-2 dehydrogenase (EC 1.3.1.76); sirohydrochlorin ferrochelatase (EC 4.99.1.4). Genes: cysG (CLV83_0530, A0A4R1GJ94)
  uroporphyrinogen III + 2 S-adenosyl-L-methionine = precorrin-2 + 2 S-adenosyl-L-homocysteine + H(+) [RHEA:32459]
  precorrin-2 + NAD(+) = sirohydrochlorin + NADH + 2 H(+) [RHEA:15613]
  siroheme + 2 H(+) = sirohydrochlorin + Fe(2+) [RHEA:24360]

Not placed at a step:
Member: threonine-phosphate decarboxylase (EC 4.1.1.81). Genes: CLV83_3160 (A0A4R1GD49)
  O-phospho-L-threonine + H(+) = (R)-1-aminopropan-2-yl phosphate + CO2 [RHEA:11492]
Other members. Genes: cobD (CLV83_3159, A0A4R1GD45), cobQ (CLV83_3161, A0A4R1GK99)

Pathway: adenosylcobalamin biosynthesis (cofactor biosynthesis) in Marinobacterium mangrovicola.
